A KEGG organism pathway
Organism: Xanthomonas vesicatoria (Prokaryotes > Bacteria > other Gammaproteobacteria > Xanthomonas)
Genes are placed on KEGG's reference pathway by orthology. The organism may not use every step.

## Reactions
* Penicillin => 6-Aminopenicillanate. Penicillin + H2O <=> Carboxylate + 6-Aminopenicillanate (R02170, EC 3.5.1.11). Catalysed by penicillin G amidase: BJD12_12730, BJD12_20605.
* Penicillin => Penicilloic acid. Penicillin + H2O <=> Penicilloic acid (R06363, EC 3.5.2.6). Catalysed by beta-lactamase class A: BJD12_06660.

This pathway is Penicillin and cephalosporin biosynthesis - Xanthomonas vesicatoria.
KEGG pathway xve00311
Class: Metabolism > Biosynthesis of other secondary metabolites

Penicillins (Penams) and cephalosporins (cephems) are beta-lactam antibiotics containing 6-aminopenicillanate (6-APA) and 7-aminocephalosporanate (7-ACA) nuclei, respectively. 6-APA and 7-ACA are key intermediates for a variety of semisynthetic penicillin and cephalosporin derivatives. Penicillins are produced only by fungi, while cephalosporins (including cephamycins) are produced by fungi and bacteria. Both antibiotics are synthesized from L-2-aminoadipate, L-cysteine and L-valine through a common pathway. It starts with the condensation of these three amino acids by the non-ribosomal peptide synthetase to form the tripeptide delta-(L-2-aminoadipyl)-L-cysteinyl-D-valine (ACV). The linear ACV tripeptide is then converted to bicyclic isopenicillin N by isopenicillin N synthase, in which the beta-lactam ring is formed. Isopenicillin N is the branch point of penicillin and cephalosporin pathways.
